Ddhd1
Organism: Mus musculus (translated from human by orthology)
Identifier: F8WHP5

Regulation collected from pathway and interaction resources:
Cdk5 (Cyclin-dependent kinase 5) acts on Ddhd1 [PhosphoSite; PMID 34089703]
Csnk2a1 (Casein kinase II subunit alpha) inhibits Ddhd1 [PhosphoSite, SIGNOR; PMID 11328814]
Mapk1 (Mitogen-activated protein kinase 1) acts on Ddhd1 [SIGNOR, iPTMnet; PMID 11328814]
Ppp2ca (Serine/threonine-protein phosphatase 2A catalytic subunit alpha isoform) activates Ddhd1 [SIGNOR; PMID 11328814]
Signalling regulators without a cited paper, each acts on Ddhd1: Cdk1 [PhosphoSite]
Ar (Androgen receptor) regulates transcription of Ddhd1 [HTRIdb; PMID 20610535]